Glycine, serine and threonine metabolism in Klebsiella quasivariicola
Subsystem of 2026240.29 (emmamglass/ProbioticsAndWomensHealth), a genome-scale metabolic model of Klebsiella quasivariicola. It holds 40 reactions and 59 genes.
The model file names no subsystems; reactions are grouped by the subsystem or pathway that their identifiers have in BiGG, VMH, KEGG or MetaCyc, so a group may be only a fragment of its pathway.
Gene identifiers with a prefix, such as dva:DAD186_08130, appear to be sequence matches in KEGG and can belong to other species.

1. Creatine amidinohydrolase, EC 3.5.3.3
   Creatine + H2O -> Urea + Sarcosine  (cytosol)
   Genes: dva:DAD186_08130 or kom:HR38_27865

2. SARCOX-RXN, EC 1.5.3.1
   H2O + O2 + Sarcosine -> H2O2 + Glycine + Formaldehyde  (cytosol)
   Genes: lpav:PLANPX_2201

3. Acetyl-Coa:Glycine C-Acetyltransferase, EC 2.3.1.29
   Acetyl-CoA + Glycine <-> L-2-Amino-acetoacetate + CoA  (cytosol)
   Genes: kva:Kvar_0140

4. L-Threonine:NAD+ oxidoreductase, EC 1.1.1.103
   NAD + L-Threonine <-> NADH + H+ + L-2-Amino-acetoacetate  (cytosol)
   Genes: kqv:B8P98_00800

5. 5,10-Methylenetetrahydrofolate:glycine hydroxymethyltransferase, EC 2.1.2.1
   L-Serine + Tetrahydrofolate <-> H2O + Glycine + 5-10-Methylenetetrahydrofolate  (cytosol)
   Genes: aji:C0Z10_10315 or kpn:KPN_02876

6. Glycine Transaminase, EC 2.6.1.4, 2.6.1.44
   L-Glutamate + Glyoxalate <-> 2-Oxoglutarate + Glycine  (cytosol)
   Genes: tfr:BR63_07000

7. rxn07840, EC 1.14.11.-, 1.14.11.55
   Ectoine + O2 + 2-Oxoglutarate -> 5-Hydroxyectoine + CO2 + Succinate  (cytosol)
   Genes: ppsl:BJP27_01520 or lep:Lepto7376_3943

8. L-2,4-diaminobutyrate:2-oxoglutarate 4-aminotransferase, EC 2.6.1.-, 2.6.1.76
   L-Glutamate + L-Aspartate4-semialdehyde <-> L-2,4-Diaminobutyrate + 2-Oxoglutarate  (cytosol)
   Genes: kqv:B8P98_13540 or anc:GBB76_07940

9. 3Php Transaminase, EC 2.6.1.52
   phosphoserine + 2-Oxoglutarate <-> L-Glutamate + 3-Phosphonooxypyruvate  (cytosol)
   Genes: kqv:B8P98_18585

10. Phosphoglycerate Dehydrogenase, EC 1.1.1.95
   NAD + 3-Phosphoglycerate <-> 3-Phosphonooxypyruvate + NADH + H+  (cytosol)
   Genes: kqv:B8P98_26935 or kqv:B8P98_14320 or kpn:KPN_03348 or kqv:B8P98_20510

11. N2-acetyl-L-2,4-diaminobutanoate amidohydrolase, EC 3.5.1.-, 3.5.1.125
   (2S)-2-acetamido-4-aminobutanoate + H2O <-> Acetate + L-2,4-Diaminobutyrate  (cytosol)
   Genes: daa:AKL17_0185

12. L-2,4-diaminobutanoate carboxy-lyase, EC 4.1.1.86
   H+ + L-2,4-Diaminobutyrate -> CO2 + 1,3-Propanediamine  (cytosol)
   Genes: kqv:B8P98_13535

13. Serine--Glyoxylate Aminotransferase, EC 2.6.1.45
   Glyoxalate + L-Serine <-> Glycine + Hydroxypyruvate  (cytosol)
   Genes: tfr:BR63_07000

14. Glycine-Cleavage Complex (Lipoylprotein), Mitochondrial, EC 1.4.4.2
   Glycine + H+ + Lipoylprotein <-> CO2 + S-Aminomethyldihydrolipoylprotein  (cytosol)
   Genes: kqv:B8P98_04105

15. S-Aminomethyldihydrolipoylprotein:(6S)-Tetrahydrofolate Aminomethyltransferase (Ammonia-Forming), EC 2.1.2.10
   S-Aminomethyldihydrolipoylprotein + Tetrahydrofolate <-> Dihydrolipolprotein + NH3 + 5-10-Methylenetetrahydrofolate  (cytosol)
   Genes: kqv:B8P98_04095 or hmu:Hmuk_0266

16. dihydrolipoylprotein:NAD+ oxidoreductase, EC 1.8.1.4
   NAD + Dihydrolipolprotein <-> Lipoylprotein + NADH + H+  (cytosol)
   Genes: hgi:ABY42_14755 or kpn:KPN_00120

17. Rxn0-5234.M.Chlamyexp.L-Allo-Threonine, EC 4.1.2.48, 4.1.2.49, 4.1.2.5
   L-Allothreonine <-> Glycine + Acetaldehyde  (cytosol)
   Genes: kqv:B8P98_18750

18. Threonine Aldolase, EC 4.1.2.5
   L-Threonine <-> Glycine + Acetaldehyde  (cytosol)
   Genes: kqv:B8P98_18750

19. D-Glycerate Dehydrogenase, EC 1.1.1.79, 1.1.1.81
   NADP + Glycerate <-> Hydroxypyruvate + NADPH + H+  (cytosol)
   Genes: kqv:B8P98_17970 or kpe:KPK_4701 or kqv:B8P98_06310 or kqv:B8P98_01085

20. D-Glycerate Dehydrogenase, EC 1.1.1.26, 1.1.1.29, 1.1.1.81
   NAD + Glycerate <-> NADH + H+ + Hydroxypyruvate  (cytosol)
   Genes: kqv:B8P98_17970 or kpe:KPK_4701 or kqv:B8P98_06310 or kqv:B8P98_01085

21. Serine--Pyruvate Aminotransferase, EC 2.6.1.51
   Pyruvate + L-Serine <-> L-Alanine + Hydroxypyruvate  (cytosol)
   Genes: tfr:BR63_07000

22. Aspartate Kinase, EC 2.7.2.4
   ATP + L-Aspartate <-> ADP + 4-Phospho-L-aspartate  (cytosol)
   Genes: kqv:B8P98_26155 or kqv:B8P98_23795 or kpn:KPN_04234

23. Aspartate-Semialdehyde Dehydrogenase, EC 1.2.1.11
   4-Phospho-L-aspartate + NADPH + H+ <-> NADP + Phosphate + L-Aspartate4-semialdehyde  (cytosol)
   Genes: kqv:B8P98_13705 or kci:CKCE_0405 or pgb:H744_2c2795 or kva:Kvar_0301

24. Homoserine Dehydrogenase, EC 1.1.1.3
   NAD + L-Homoserine <-> NADH + H+ + L-Aspartate4-semialdehyde  (cytosol)
   Genes: kqv:B8P98_23795 or kpn:KPN_04234

25. Homoserine Dehydrogenase, EC 1.1.1.3
   NADP + L-Homoserine <-> NADPH + H+ + L-Aspartate4-semialdehyde  (cytosol)
   Genes: kqv:B8P98_23795 or kpn:KPN_04234

26. Betaine-Aldehyde Dehydrogenase, EC 1.2.1.8
   Betaine aldehyde + H2O + NAD <-> BET + NADH + 2 H+  (cytosol)
   Genes: star:G3545_24405 or kpu:KP1_1529 or snj:A7E77_00810

27. P-Cumic Alcohol:Nadp+ Oxidoreductase, EC 1.2.1.8
   H2O + NADP + Betaine aldehyde <-> NADPH + 2 H+ + BET  (cytosol)
   Genes: star:G3545_24405 or kpu:KP1_1529 or snj:A7E77_00810

28. ATP:L-homoserine O-phosphotransferase, EC 2.7.1.39
   L-Homoserine + ATP -> O-Phospho-L-homoserine + ADP + H+  (cytosol)
   Genes: kqv:B8P98_23790 or hag:BB497_06380

29. O-Phospho-L-homoserine phospho-lyase (adding water), EC 4.2.3.1, 4.2.99.2
   H2O + O-Phospho-L-homoserine -> Phosphate + L-Threonine  (cytosol)
   Genes: chyo:CHH_0674 or kqv:B8P98_23785

30. L-serine dehydratase, EC 4.3.1.19
   L-Threonine -> 2-Oxobutyrate + NH3  (cytosol)
   Genes: kqv:B8P98_26965 or kpn:KPN_02295

31. Cystathionine gamma-lyase, EC 4.4.1.1
   H2O + Cystathionine -> NH3 + L-Cysteine + 2-Oxobutyrate  (cytosol)
   Genes: kqv:B8P98_03760

32. L-Serine Hydro-Lyase (Adding Hydrogen Sulfide, L-Cysteine-Forming), EC 4.2.1.22
   L-Serine + H+ + H2S <-> H2O + L-Cysteine  (cytosol)
   Genes: kvd:KR75_04595

33. Aminoacetone:Oxygen Oxidoreductase(Deaminating), EC 1.4.3.21, 1.4.3.4
   Aminoacetone + H2O + O2 -> NH3 + H2O2 + 2-Oxopropanal  (cytosol)
   Genes: kqv:B8P98_15285 or gak:X907_2014

34. R09800, EC 3.5.4.44
   H2O + Ectoine <-> (2S)-2-acetamido-4-aminobutanoate  (cytosol)
   Genes: hmn:HM131_02830 or halo:BWR19_14485

35. D-Serine Ammonia-Lyase, EC 4.3.1.18
   D-Serine -> NH3 + Pyruvate  (cytosol)
   Genes: kqv:B8P98_24140 or kqv:B8P98_00100

36. L-O-Phosphoserine phosphohydrolase, EC 3.1.3.3
   H2O + phosphoserine -> Phosphate + L-Serine  (cytosol)
   Genes: kpn:KPN_04843

37. L-Serine Ammonia-Lyase, EC 4.2.1.13, 4.3.1.17, 4.3.1.19
   L-Serine -> NH3 + Pyruvate  (cytosol)
   Genes: kqv:B8P98_26965 or kpn:KPN_02295 or kqv:B8P98_10710 or kqv:B8P98_05385

38. Tryptophan Synthase, EC 4.2.1.20
   L-Serine + Indoleglycerol phosphate <-> H2O + L-Tryptophan + Glyceraldehyde3-phosphate  (cytosol)
   Genes: kqv:B8P98_16055 or kpe:KPK_3182

39. CYSTATHIONINE-BETA-SYNTHASE-RXN, EC 4.2.1.22
   L-Serine + Homocysteine <-> H2O + (2R)-2-azaniumyl-4-{[(2R)-2-azaniumyl-2-carboxylatoethyl]sulfanyl}butanoate  (cytosol)
   Genes: kvd:KR75_04595

40. Cdp-Diacylglycerol:L-Serine 3-Phosphatidyltransferase, EC 2.7.8.8
   L-Serine + CDP-diacylglycerol <-> CMP + H+ + ps_BS  (cytosol)
   Genes: kqv:B8P98_06845

Genes: dva:DAD186_08130, kom:HR38_27865, kqv:B8P98_13705, kci:CKCE_0405, pgb:H744_2c2795, kva:Kvar_0301, kqv:B8P98_26155, kqv:B8P98_23795, kpn:KPN_04234, kqv:B8P98_26965, kpn:KPN_02295, kqv:B8P98_10710, kqv:B8P98_05385, kqv:B8P98_17970, kpe:KPK_4701, kqv:B8P98_06310, kqv:B8P98_01085, kva:Kvar_0140, star:G3545_24405, kpu:KP1_1529, snj:A7E77_00810, ppsl:BJP27_01520, lep:Lepto7376_3943, aji:C0Z10_10315, kpn:KPN_02876, kqv:B8P98_04095, hmu:Hmuk_0266, hgi:ABY42_14755, kpn:KPN_00120, kqv:B8P98_26935, kqv:B8P98_14320, kpn:KPN_03348, kqv:B8P98_20510, tfr:BR63_07000, kqv:B8P98_13540, anc:GBB76_07940, kqv:B8P98_23790, hag:BB497_06380, kqv:B8P98_16055, kpe:KPK_3182, kvd:KR75_04595, kqv:B8P98_04105, lpav:PLANPX_2201, kqv:B8P98_18750, kqv:B8P98_03760, kqv:B8P98_15285, gak:X907_2014, daa:AKL17_0185, chyo:CHH_0674, kqv:B8P98_23785, hmn:HM131_02830, halo:BWR19_14485, kqv:B8P98_24140, kqv:B8P98_00100, kqv:B8P98_13535, kqv:B8P98_00800, kqv:B8P98_18585, kqv:B8P98_06845, kpn:KPN_04843